# Streptomycin biosynthesis - Corynebacterium lujinxingii
KEGG pathway cluj00521
Organism: Corynebacterium lujinxingii (Prokaryotes > Bacteria > Actinomycetota > Corynebacterium)
Projected from a reference pathway through KEGG orthologs, so not all of it need apply to this organism.
Class: Metabolism > Biosynthesis of other secondary metabolites

Streptomycin is an aminocyclitol-aminoglycoside antibiotic produced by Streptomyces griseus. Streptomycin consists of aminocyclitol (streptidine), 6-deoxyhexose (streptose), and N-methyl-L-glucosamine moieties, which are formed by independent biosynthetic pathways. All of the moieties are derived from D-glucose. The streptidine moiety is synthesized via myo-inositol, which is then oxidized at C-1 and transaminated to give scyllo-inosamine. After phosphorylation, the compound is transamidinated by arginine. The same procedure is repeated at the C-3 position. The streptose moiety is made from D-glucose via a dTDP-glucose pathway. The exact biosynthetic route for the N-methyl-L-glucosamine moiety is unknown, though the biosynthetic gene cluster have been proposed.

## dTDP-L-Rha biosynthesis, Glc-1P => dTDP-L-Rha (module M00793, complete in this genome)
1. D-Glucose 1-phosphate => dTDP-glucose. dTTP + D-Glucose 1-phosphate <=> Diphosphate + dTDP-glucose (R02328, EC 2.7.7.24). Catalysed by glucose-1-phosphate thymidylyltransferase: rfbA (IAU68_00960).
2. dTDP-glucose => dTDP-4-oxo-6-deoxy-D-glucose. dTDP-glucose <=> dTDP-4-oxo-6-deoxy-D-glucose + H2O (R06513, EC 4.2.1.46). Catalysed by dTDP-glucose 4,6-dehydratase: rfbB (IAU68_00975).
3. dTDP-4-oxo-6-deoxy-D-glucose <=> dTDP-4-dehydro-beta-L-rhamnose (R06514, EC 5.1.3.13). Catalysed by dTDP-4-dehydrorhamnose 3,5-epimerase/reductase: IAU68_00970.
4. dTDP-4-dehydro-beta-L-rhamnose => dTDP-L-rhamnose. dTDP-L-rhamnose + NADP+ <=> dTDP-4-dehydro-beta-L-rhamnose + NADPH + H+ (R02777, EC 1.1.1.133). Catalysed by dTDP-4-dehydrorhamnose 3,5-epimerase/reductase: IAU68_00970.

## Further reactions
D-Glucose 1-phosphate <=> D-Glucose 6-phosphate (R08639, EC 5.4.2.2). Catalysed by phosphoglucomutase: IAU68_09435.
1D-myo-Inositol 3-phosphate => myo-Inositol. 1D-myo-Inositol 3-phosphate + H2O <=> myo-Inositol + Orthophosphate (R01187, EC 3.1.3.25). Catalysed by myo-inositol-1(or 4)-monophosphatase: IAU68_07750.
D-Glucose => D-Glucose 6-phosphate. ATP + D-Glucose <=> ADP + D-Glucose 6-phosphate (R00299, EC 2.7.1.2). Catalysed by glucokinase: IAU68_08055.

## Modules complete in this genome
dTDP-L-Rha biosynthesis, Glc-1P => dTDP-L-Rha (M00793)
